# Integrated stress response (ISR) signaling pathway - Oxalobacter formigenes
KEGG pathway ofo04156
Organism: Oxalobacter formigenes (Prokaryotes > Bacteria > Betaproteobacteria > Oxalobacter)
Genes are placed on KEGG's reference pathway by orthology. The organism may not use every step.
Class: Cellular Processes > Cell growth and death

## Genes
* htpG (BRW83_0929): Chaperone protein HtpG [K04079]
* BRW83_0608: tRNA-Met [K14230]
* BRW83_0801: tRNA-Met [K14230]
* BRW83_1082: tRNA-Met [K14230]
* dnaK (BRW83_0017): Chaperone protein DnaK [K04043]
* groL (BRW83_0098): 60 kDa chaperonin [K04077; EC 5.6.1.7]
